Organism: Pseudoroseicyclus tamaricis. Proteins placed by automatic annotation (unreviewed entries).

Sub-pathway: UDP-N-acetyl-alpha-D-glucosamine from N-acetyl-alpha-D-glucosamine 1-phosphate
Step 1 of 1: UDP-N-acetylglucosamine diphosphorylase (EC 2.7.7.23); glucosamine-1-phosphate N-acetyltransferase (EC 2.3.1.157). Genes: glmU (GZA08_11840, A0A6B2JUS6)
  N-acetyl-alpha-D-glucosamine 1-phosphate + UTP + H(+) = UDP-N-acetyl-alpha-D-glucosamine + diphosphate [RHEA:13509]
  alpha-D-glucosamine 1-phosphate + acetyl-CoA = N-acetyl-alpha-D-glucosamine 1-phosphate + CoA + H(+) [RHEA:13725]

Pathway: UDP-N-acetyl-alpha-D-glucosamine biosynthesis (nucleotide-sugar biosynthesis) in Pseudoroseicyclus tamaricis.
